# RNA biosynthesis > RNA polymerase II-dependent transcription > transcription co-activation > SAGA complex > SPT recruitment module > component ADA1

Organism: Physcomitrium patens
Source: MapMan bin assignment (MapMan store resource 542)

Genes assigned to this bin (2):
- pp3c3_34330v3.1
- pp3c3_34380v3.1

Identifier: 15.3.4.3.3.2
Parent bin: RNA biosynthesis > RNA polymerase II-dependent transcription > transcription co-activation > SAGA complex > SPT recruitment module
